D-Arginine and D-ornithine metabolism in Thermococcus sibiricus (strain MM 739 / DSM 12597)
Subsystem of Path2Models BMID000000141148, a genome-scale metabolic model of Thermococcus sibiricus (strain MM 739 / DSM 12597). It holds 1 reaction.
The model assigns no subsystems; reactions are grouped by the KEGG pathway of their KEGG reaction, so a group may be only a fragment of its pathway. Arrows are two-way because the pipeline did not curate directions.

1. ornithine racemase, EC 5.1.1.10, 5.1.1.12, 5.1.1.9
   L-ornithinium(1+) <-> D-ornithinium(1+)  (intracellular)